Peptidoglycan biosynthesis I

Organism: Trifolium pratense
Source: Plant Reactome R-TPR-1119436

Inferred computationally, by protein orthology, from the curated rice pathway; names of forms and residue numbers follow that pathway's proteins.

Part of: Carbohydrate metabolism

Steps, following the curated links (steps without a link are placed after those that make their inputs):

Step 1: UDP-N-acetylmuramoylalanine--D-glutamate ligase
Inputs: UDP-N-acetylmuramoyl-L-alanine + D-Glu + ATP
Outputs: UDP-N-acetylmuramoyl-L-alanyl-D-glutamate + Pi + ADP
Compartment: cytosol
Catalyst: Tp57577_TGAC_v2_gene12960, UDP-N-acetylmuramoylalanine-D-glutamate ligase activity (EC 6.3.2.9)
Where:
  D-Glu = D-glutamic acid
  UDP-N-acetylmuramoyl-L-alanyl-D-glutamate = UDP-N-acetylmuramoyl-L-alanyl-D-glutamic acid
Followed by: step 2

Step 2: UDP-N-acetylmuramoylalanyl-D-glutamate--2,6-diaminopimelate ligase
Inputs: UDP-N-acetylmuramoyl-L-alanyl-D-glutamate + meso-diaminopimelate + ATP
Outputs: UDP-N-acetylmuramoyl-L-alanyl-D-glutamyl-meso-2,6-diaminoheptanedioate + Pi + ADP
Compartment: cytosol
Catalyst: Tp57577_TGAC_v2_gene12960, UDP-N-acetylmuramoylalanine-D-glutamate ligase activity (EC 6.3.2.9)
Where:
  meso-diaminopimelate = meso-2,6-diaminopimelic acid
  UDP-N-acetylmuramoyl-L-alanyl-D-glutamyl-meso-2,6-diaminoheptanedioate = UDP-N-acetylmuramoyl-L-alanyl-D-gamma-glutamyl-meso-2,6-diaminoheptanedioic acid
Followed by: step 4

Step 3: D-alanine--D-alanine ligase
Inputs: 2 D-Ala [cytosol] + ATP [cytosol]
Outputs: D-alanyl-D-alanine [cytoplasm] + Pi [cytosol] + ADP [cytosol]
Catalyst: D-alanine--D-alanine ligase [cytosol], D-alanine-D-alanine ligase activity (EC 6.3.2.4)
Where:
  D-Ala = D-alanine
  D-alanine--D-alanine ligase = any of Homologues of phosphoribosylaminoimidazole carboxylase (LOC_OS01G10280.1), Tp57577_TGAC_v2_gene18656
  Homologues of phosphoribosylaminoimidazole carboxylase (LOC_OS01G10280.1) = any of Tp57577_TGAC_v2_gene26626, Tp57577_TGAC_v2_gene33936
Followed by: step 4

Step 4: UDP-N-acetylmuramoylalanyl-D-glutamyl-2,6-diaminopimelate--D-alanyl- D-alanine ligase
Inputs: UDP-N-acetylmuramoyl-L-alanyl-D-glutamyl-meso-2,6-diaminoheptanedioate [cytosol] + D-alanyl-D-alanine [cytoplasm] + ATP [cytosol]
Outputs: a UDP-N-acetylmuramoyl-pentapeptide [cytosol] + Pi [cytosol] + ADP [cytosol]
Catalyst: Tp57577_TGAC_v2_gene12960 [cytosol], UDP-N-acetylmuramoylalanine-D-glutamate ligase activity (EC 6.3.2.9)

Step 5: UDP-N-acetylglucosamine 1-carboxyvinyltransferase
Inputs: UDP-GlcNAc + PEP
Outputs: UDP-GlcNAc-enolpyruvate + Pi
Compartment: cytosol
Catalyst: Homologues of UDP-N-acetylglucosamine transferase subunit ALG13 (LOC_OS02G26814.1), UDP-N-acetylglucosamine 1-carboxyvinyltransferase activity (EC 2.5.1.7)
Where:
  UDP-GlcNAc = UDP-N-acetyl-alpha-D-glucosamine(2-)
  PEP = phosphonatoenolpyruvate
  UDP-GlcNAc-enolpyruvate = UDP-N-acetyl-3-O-(1-carboxyvinyl)-D-glucosamine
  Homologues of UDP-N-acetylglucosamine transferase subunit ALG13 (LOC_OS02G26814.1) = any of Tp57577_TGAC_v2_gene33525, Tp57577_TGAC_v2_gene33563

Participating genes (6): Tp57577_TGAC_v2_gene12960, Tp57577_TGAC_v2_gene18656, Tp57577_TGAC_v2_gene26626, Tp57577_TGAC_v2_gene33525, Tp57577_TGAC_v2_gene33563, Tp57577_TGAC_v2_gene33936